Chorismate biosynthesis in Flavobacterium dankookense

Class: Metabolic intermediate biosynthesis. Proteins placed by automatic annotation (unreviewed entries).

Sub-pathway: chorismate from D-erythrose 4-phosphate and phosphoenolpyruvate
Step 3 of 7: 3-dehydroquinate dehydratase (EC 4.2.1.10). Genes: aroQ (BC748_0164, A0A4R6QJA5)
  3-dehydroquinate = 3-dehydroshikimate + H2O [RHEA:21096]
Step 5 of 7: shikimate kinase (EC 2.7.1.71). Genes: aroK (BC748_0559, A0A4R6QDN7)
  shikimate + ATP = 3-phosphoshikimate + ADP + H(+) [RHEA:13121]
Step 6 of 7: 3-phosphoshikimate 1-carboxyvinyltransferase (EC 2.5.1.19). Genes: aroA (BC748_1810, A0A4R6Q7U0)
  3-phosphoshikimate + phosphoenolpyruvate = 5-O-(1-carboxyvinyl)-3-phosphoshikimate + phosphate [RHEA:21256]
Step 7 of 7: chorismate synthase (EC 4.2.3.5). Genes: aroC (BC748_0089, A0A4R6QHU6)
  5-O-(1-carboxyvinyl)-3-phosphoshikimate = chorismate + phosphate [RHEA:21020]
